# Folate biosynthesis - Serratia inhibens
KEGG pathway sply00790
Organism: Serratia inhibens (Prokaryotes > Bacteria > Enterobacteria > Serratia)
Derived from the reference map by orthology, which does not show that the pathway is active here.
Class: Metabolism > Metabolism of cofactors and vitamins

Tetrahydrofolate biosynthesis, GTP => THF (module M00126, complete in this genome)
1. GTP => Formamidopyrimidine nucleoside triphosphate. GTP + H2O <=> Formamidopyrimidine nucleoside triphosphate (R00428, EC 3.5.4.16). Catalysed by GTP cyclohydrolase IA: folE (Q5A_007740); GTP cyclohydrolase IB: folE2 (Q5A_013745).
2. Formamidopyrimidine nucleoside triphosphate => 2,5-Diaminopyrimidine nucleoside triphosphate. Formamidopyrimidine nucleoside triphosphate + H2O <=> 2,5-Diaminopyrimidine nucleoside triphosphate + Formate (R05046, EC 3.5.4.16). Catalysed by GTP cyclohydrolase IA: folE; GTP cyclohydrolase IB: folE2.
3. 2,5-Diaminopyrimidine nucleoside triphosphate <=> 2,5-Diamino-6-(5'-triphosphoryl-3',4'-trihydroxy-2'-oxopentyl)-amino-4-oxopyrimidine (R05048, EC 3.5.4.16). Catalysed by GTP cyclohydrolase IA: folE; GTP cyclohydrolase IB: folE2.
4. 2,5-Diamino-6-(5'-triphosphoryl-3',4'-trihydroxy-2'-oxopentyl)-amino-4-oxopyrimidine => 7,8-Dihydroneopterin 3'-triphosphate. 7,8-Dihydroneopterin 3'-triphosphate + H2O <=> 2,5-Diamino-6-(5'-triphosphoryl-3',4'-trihydroxy-2'-oxopentyl)-amino-4-oxopyrimidine (R04639, EC 3.5.4.16). Catalysed by GTP cyclohydrolase IA: folE; GTP cyclohydrolase IB: folE2.
5. 7,8-Dihydroneopterin 3'-triphosphate => Dihydroneopterin phosphate. 7,8-Dihydroneopterin 3'-triphosphate + H2O <=> Dihydroneopterin phosphate + Diphosphate (R04638, EC 3.6.1.67). Catalysed by dihydroneopterin triphosphate diphosphatase: nudB (Q5A_014530).
6. Dihydroneopterin phosphate => 7,8-Dihydroneopterin. Reaction R04621. No gene is listed for this step.
* Alternative to steps 5-6: 7,8-Dihydroneopterin 3'-triphosphate => 7,8-Dihydroneopterin. 7,8-Dihydroneopterin 3'-triphosphate + 3 H2O <=> 7,8-Dihydroneopterin + 3 Orthophosphate (R04620, EC 3.1.3.1). Catalysed by alkaline phosphatase: phoA (Q5A_007630).
7. 7,8-Dihydroneopterin => 6-(Hydroxymethyl)-7,8-dihydropterin. 7,8-Dihydroneopterin <=> Glycolaldehyde + 6-(Hydroxymethyl)-7,8-dihydropterin (R03504, EC 4.1.2.25). Catalysed by 7,8-dihydroneopterin aldolase/epimerase/oxygenase: folB (Q5A_022380).
8. 6-(Hydroxymethyl)-7,8-dihydropterin => 6-Hydroxymethyl-7,8-dihydropterin diphosphate. ATP + 6-(Hydroxymethyl)-7,8-dihydropterin <=> AMP + 6-Hydroxymethyl-7,8-dihydropterin diphosphate (R03503, EC 2.7.6.3). Catalysed by 2-amino-4-hydroxy-6-hydroxymethyldihydropteridine diphosphokinase: folK (Q5A_021130).
9. From the product of step 7: 6-(Hydroxymethyl)-7,8-dihydropterin => Dihydropteroate. 6-(Hydroxymethyl)-7,8-dihydropterin + 4-Aminobenzoate <=> Dihydropteroate + H2O (R03066, EC 2.5.1.15). Catalysed by dihydropteroate synthase: folP (Q5A_001975).
10. From the product of step 8: 6-Hydroxymethyl-7,8-dihydropterin diphosphate => Dihydropteroate. 6-Hydroxymethyl-7,8-dihydropterin diphosphate + 4-Aminobenzoate <=> Diphosphate + Dihydropteroate (R03067, EC 2.5.1.15). Catalysed by dihydropteroate synthase: folP.
11. Dihydropteroate => Dihydrofolate. ATP + Dihydropteroate + L-Glutamate <=> ADP + Orthophosphate + Dihydrofolate (R02237, EC 6.3.2.12, 6.3.2.17). Catalysed by dihydrofolate synthase / folylpolyglutamate synthase: folC (Q5A_017625).
12. Dihydrofolate <=> Tetrahydrofolate. Tetrahydrofolate + NAD+ <=> Dihydrofolate + NADH + H+ (R00936, EC 1.5.1.3). Catalysed by dihydrofolate reductase: folA_1 (Q5A_003095); dihydromonapterin reductase / dihydrofolate reductase: folM (Q5A_013555). Alternatively: Tetrahydrofolate + NADP+ <=> Dihydrofolate + NADPH + H+ (R00939, EC 1.5.1.3). Catalysed by dihydrofolate reductase: folA_1; dihydromonapterin reductase / dihydrofolate reductase: folM.

PreQ1 biosynthesis, GTP => 7-Aminomethyl-7-deazaguanine (module M00988, complete in this genome)
1. GTP => Formamidopyrimidine nucleoside triphosphate. Reaction R00428 (folE, folE2), as in step 1 of module M00126.
2. Formamidopyrimidine nucleoside triphosphate => 2,5-Diaminopyrimidine nucleoside triphosphate. Reaction R05046 (folE, folE2), as in step 2 of module M00126.
3. 2,5-Diaminopyrimidine nucleoside triphosphate => 2,5-Diamino-6-(5'-triphosphoryl-3',4'-trihydroxy-2'-oxopentyl)-amino-4-oxopyrimidine. Reaction R05048 (folE, folE2), as in step 3 of module M00126.
4. 2,5-Diamino-6-(5'-triphosphoryl-3',4'-trihydroxy-2'-oxopentyl)-amino-4-oxopyrimidine => 7,8-Dihydroneopterin 3'-triphosphate. Reaction R04639 (folE, folE2), as in step 4 of module M00126.
5. 7,8-Dihydroneopterin 3'-triphosphate => 6-Carboxy-5,6,7,8-tetrahydropterin. 7,8-Dihydroneopterin 3'-triphosphate + H2O <=> 6-Carboxy-5,6,7,8-tetrahydropterin + Acetaldehyde + Triphosphate (R09959, EC 4.1.2.50). Catalysed by 6-pyruvoyltetrahydropterin/6-carboxytetrahydropterin synthase: queD (Q5A_003560).
6. 6-Carboxy-5,6,7,8-tetrahydropterin => 7-Carboxy-7-carbaguanine. 6-Carboxy-5,6,7,8-tetrahydropterin <=> 7-Carboxy-7-carbaguanine + Ammonia (R10002, EC 4.3.99.3). Catalysed by 7-carboxy-7-deazaguanine synthase: queE (Q5A_003550).
7. 7-Carboxy-7-carbaguanine => 7-Cyano-7-carbaguanine. 2 ATP + Ammonia + 7-Carboxy-7-carbaguanine <=> 2 AMP + 2 Diphosphate + 7-Cyano-7-carbaguanine (R09978, EC 6.3.4.20). Catalysed by 7-cyano-7-deazaguanine synthase: queC (Q5A_005005).
8. 7-Cyano-7-carbaguanine => 7-Aminomethyl-7-carbaguanine. 7-Aminomethyl-7-carbaguanine + 2 NADP+ <=> 7-Cyano-7-carbaguanine + 2 NADPH + 2 H+ (R07605, EC 1.7.1.13). Catalysed by 7-cyano-7-deazaguanine reductase: queF_1 (Q5A_020050), queF_2 (Q5A_021975).

Molybdenum cofactor biosynthesis, GTP => molybdenum cofactor (module M00880, complete in this genome)
1. GTP => (8S)-3',8-Cyclo-7,8-dihydroguanosine 5'-triphosphate. GTP + S-Adenosyl-L-methionine + Reduced acceptor <=> (8S)-3',8-Cyclo-7,8-dihydroguanosine 5'-triphosphate + 5'-Deoxyadenosine + L-Methionine + Acceptor (R09394, EC 4.1.99.22). Catalysed by GTP 3',8-cyclase: moaA (Q5A_006635).
2. (8S)-3',8-Cyclo-7,8-dihydroguanosine 5'-triphosphate => Precursor Z. (8S)-3',8-Cyclo-7,8-dihydroguanosine 5'-triphosphate + H2O <=> Precursor Z + Diphosphate (R11372, EC 4.6.1.17). Catalysed by cyclic pyranopterin monophosphate synthase: moaC (Q5A_006645).
3. Precursor Z => Molybdopterin. Precursor Z + 2 Thiocarboxy-[sulfur-carrier protein] <=> Molybdopterin + 2 Sulfur-carrier protein (R09395, EC 2.8.1.12). Catalysed by molybdopterin synthase catalytic subunit: moaE (Q5A_006655).
4. Molybdopterin => Adenylated molybdopterin. ATP + Molybdopterin <=> Diphosphate + Adenylated molybdopterin (R09726, EC 2.7.7.75). Catalysed by molybdopterin adenylyltransferase: moaB (Q5A_006640); molybdopterin adenylyltransferase: mog (Q5A_002960).
5. Adenylated molybdopterin => Molybdoenzyme molybdenum cofactor. Adenylated molybdopterin + Molybdate <=> Molybdoenzyme molybdenum cofactor + AMP + H2O (R09735, EC 2.10.1.1). Catalysed by molybdopterin molybdotransferase: moeA (Q5A_007675).

Further reactions
* GTP => 2,5-Diamino-6-(5-phospho-D-ribosylamino)pyrimidin-4(3H)-one. GTP + 4 H2O <=> Formate + 2,5-Diamino-6-(5-phospho-D-ribosylamino)pyrimidin-4(3H)-one + 2 Orthophosphate (R00425, EC 3.5.4.25). Catalysed by GTP cyclohydrolase II: ribA (Q5A_013870).
* 7,8-Dihydroneopterin 3'-triphosphate => 6-Pyruvoyltetrahydropterin. 7,8-Dihydroneopterin 3'-triphosphate <=> 6-Pyruvoyltetrahydropterin + Triphosphate (R04286, EC 4.2.3.12). Catalysed by 6-pyruvoyltetrahydropterin/6-carboxytetrahydropterin synthase: queD.
* 7,8-Dihydroneopterin 3'-triphosphate <=> 7,8-Dihydromonapterin 3'-triphosphate (R11082, EC 5.1.99.7). Catalysed by D-erythro-7,8-dihydroneopterin triphosphate epimerase: folX (Q5A_017575).
* 7,8-Dihydroneopterin => 7,8-Dihydroxanthopterin. 7,8-Dihydroneopterin + Oxygen <=> 7,8-Dihydroxanthopterin + Formate + Glycolaldehyde (R11037, EC 1.13.11.81). Catalysed by 7,8-dihydroneopterin aldolase/epimerase/oxygenase: folB.
* 7,8-Dihydroneopterin <=> 7,8-Dihydromonapterin (R11073, EC 5.1.99.8). Catalysed by 7,8-dihydroneopterin aldolase/epimerase/oxygenase: folB.
* 7,8-Dihydromonapterin => 5,6,7,8-Tetrahydromonapterin. 5,6,7,8-Tetrahydromonapterin + NADP+ <=> 7,8-Dihydromonapterin + NADPH + H+ (R11019, EC 1.5.1.50). Catalysed by dihydromonapterin reductase / dihydrofolate reductase: folM.
* Dihydrofolate <=> Folate. Dihydrofolate + NAD+ <=> Folate + NADH + H+ (R02235, EC 1.5.1.3). Catalysed by dihydrofolate reductase: folA_1.
* Folate => Tetrahydrofolate. Tetrahydrofolate + 2 NAD+ <=> Folate + 2 NADH + 2 H+ (R00937, EC 1.5.1.3). Catalysed by dihydrofolate reductase: folA_1.
* Tetrahydrofolate <=> THF-L-glutamate. ATP + Tetrahydrofolate + L-Glutamate <=> ADP + Orthophosphate + THF-L-glutamate (R00942, EC 6.3.2.17). Catalysed by dihydrofolate synthase / folylpolyglutamate synthase: folC.
* Folate => Tetrahydrofolate. Tetrahydrofolate + 2 NADP+ <=> Folate + 2 NADPH + 2 H+ (R00940, EC 1.5.1.3). Catalysed by dihydrofolate reductase: folA_1.
* Dihydrofolate <=> Folate. Dihydrofolate + NADP+ <=> Folate + NADPH + H+ (R02236, EC 1.5.1.3). Catalysed by dihydrofolate reductase: folA_1.
* 7,8-Dihydrobiopterin => Tetrahydrobiopterin. Tetrahydrobiopterin + NADP+ <=> 7,8-Dihydrobiopterin + NADPH + H+ (R11765, EC 1.5.1.3). Catalysed by dihydrofolate reductase: folA_1.
* Molybdoenzyme molybdenum cofactor => Guanylyl molybdenum cofactor. Molybdoenzyme molybdenum cofactor + GTP <=> Guanylyl molybdenum cofactor + Diphosphate (R11581, EC 2.7.7.77). Catalysed by molybdenum cofactor guanylyltransferase: mobA (Q5A_025345).
* Molybdoenzyme molybdenum cofactor => Cytidylyl molybdenum cofactor. Molybdoenzyme molybdenum cofactor + CTP <=> Cytidylyl molybdenum cofactor + Diphosphate (R11582, EC 2.7.7.76). Catalysed by molybdenum cofactor cytidylyltransferase: ispD_2 (Q5A_021255).
* Chorismate => 4-Amino-4-deoxychorismate. Chorismate + L-Glutamine <=> 4-Amino-4-deoxychorismate + L-Glutamate (R01716, EC 2.6.1.85). Catalysed by para-aminobenzoate synthetase component II: pabA (Q5A_023855); para-aminobenzoate synthetase component I: pabB (Q5A_014710).
* 4-Amino-4-deoxychorismate => 4-Aminobenzoate. 4-Amino-4-deoxychorismate <=> 4-Aminobenzoate + Pyruvate (R05553, EC 4.1.3.38). Catalysed by 4-amino-4-deoxychorismate lyase: pabC (Q5A_009465).
* THF-polyglutamate <=> THF-polyglutamate. ATP + THF-polyglutamate(n) + L-Glutamate <=> ADP + Orthophosphate + THF-polyglutamate(n+1) (R04241, EC 6.3.2.17). Catalysed by dihydrofolate synthase / folylpolyglutamate synthase: folC.

Compounds on the reference map, across all species
GTP; Tetrahydrofolate; 5-Phospho-alpha-D-ribose 1-diphosphate; 4-Hydroxybenzoate; Chorismate; Glycolaldehyde; Dihydrobiopterin; Tetrahydrobiopterin; Dihydrofolate; Folate; 4-Aminobenzoate; Sepiapterin; Dihydropteroate; 5,6,7,8-Tetrahydromethanopterin; 6-(Hydroxymethyl)-7,8-dihydropterin; 2,5-Diamino-6-(5-phospho-D-ribosylamino)pyrimidin-4(3H)-one; Pyrimidodiazepine; 7,8-Dihydrobiopterin; THF-polyglutamate; 6-Pyruvoyltetrahydropterin; 6-Lactoyl-5,6,7,8-tetrahydropterin; 6-Hydroxymethyl-7,8-dihydropterin diphosphate; 7,8-Dihydroneopterin; 7,8-Dihydroneopterin 3'-triphosphate; Formamidopyrimidine nucleoside triphosphate; 2,5-Diaminopyrimidine nucleoside triphosphate; Molybdopterin; Dihydroneopterin phosphate; Neopterin; 7,8-Dihydromethanopterin; 2,5-Diamino-6-(5'-triphosphoryl-3',4'-trihydroxy-2'-oxopentyl)-amino-4-oxopyrimidine; Biopterin; THF-L-glutamate; 4-Amino-4-deoxychorismate; 4a-Hydroxytetrahydrobiopterin; 7-Cyano-7-carbaguanine; 7-Aminomethyl-7-carbaguanine; Molybdoenzyme molybdenum cofactor; Precursor Z; Tetrahydrosarcinapterin; Adenylated molybdopterin; Guanylyl molybdenum cofactor; 6-Carboxy-5,6,7,8-tetrahydropterin; 7-Carboxy-7-carbaguanine; L-threo-Tetrahydrobiopterin; 4-(beta-D-Ribofuranosyl)aniline 5'-phosphate; N-[(7,8-Dihydropterin-6-yl)methyl]-4-(beta-D-ribofuranosyl)aniline 5'-phosphate; 7,8-Dihydroneopterin 2'-phosphate; 7,8-Dihydroneopterin 2',3'-cyclic phosphate; 5,6,7,8-Tetrahydromonapterin; 7,8-Dihydromonapterin; 7,8-Dihydroxanthopterin; 7,8-Dihydromonapterin 3'-triphosphate; 4-(beta-D-Ribofuranosyl)phenol 5'-phosphate; (8S)-3',8-Cyclo-7,8-dihydroguanosine 5'-triphosphate; Cytidylyl molybdenum cofactor; Thio-molybdenum cofactor; 6-(1'-Hydroxy-2'-oxopropyl)-tetrahydropterin

Modules complete in this genome
* Tetrahydrofolate biosynthesis, GTP => THF (M00126)
* Molybdenum cofactor biosynthesis, GTP => molybdenum cofactor (M00880)
* PreQ1 biosynthesis, GTP => 7-Aminomethyl-7-deazaguanine (M00988)

Related pathways
* Purine metabolism; Benzoate degradation; Phenylalanine, tyrosine and tryptophan biosynthesis; One carbon pool by folate; Methane metabolism
